# Amino acid metabolism > degradation > branched-chain amino acid > leucine

Organism: Citrus clementina
Source: MapMan bin assignment (PLAZA 5.0)

Amino acid metabolism > degradation > branched-chain amino acid > leucine > methylcrotonoyl-CoA carboxylase heterodimer (2):
- LOC18034112 (methylcrotonoyl-CoA carboxylase beta chain, mitochondrial)
- LOC18047899 (methylcrotonoyl-CoA carboxylase subunit alpha, mitochondrial)

Amino acid metabolism > degradation > branched-chain amino acid > leucine > hydroxymethylglutaryl-CoA lyase (2):
LOC18033228 LOC18039868

Amino acid metabolism > degradation > branched-chain amino acid > leucine > methylglutaconyl-CoA hydratase (1):
- LOC18047104 (probable enoyl-CoA hydratase 2, mitochondrial)

Identifier: 4.2.7.5
Parent bin: Amino acid metabolism > degradation > branched-chain amino acid
Child terms with annotated genes: Amino acid metabolism > degradation > branched-chain amino acid > leucine > methylcrotonoyl-CoA carboxylase heterodimer (2); Amino acid metabolism > degradation > branched-chain amino acid > leucine > hydroxymethylglutaryl-CoA lyase (2); Amino acid metabolism > degradation > branched-chain amino acid > leucine > methylglutaconyl-CoA hydratase (1)
